Pathway: Methane metabolism - Bradymonas sediminis
KEGG pathway bsed00680
Organism: Bradymonas sediminis (Prokaryotes > Bacteria > Deltaproteobacteria > Bradymonas)
The steps and any description are KEGG's general ones. This genome's genes are matched to them by orthology.
Only part of this genome's gene assignments is listed here.
Class: Metabolism > Energy metabolism

Methane is metabolized principally by methanotrophs and methanogens in the global carbon cycle. Methanotrophs consume methane as the only source of carbon, while methanogens produce methane as a metabolic byproduct. Methylotrophs, which are microorganisms that can obtain energy for growth by oxidizing one-carbon compounds, such as methanol and methane, are situated between methanotrophs and methanogens. Methanogens can obtain energy for growth by converting a limited number of substrates to methane under anaerobic conditions. Three types of methanogenic pathways are known: CO2 to methane, methanol to methane, and acetate to methane. Methanogens use 2-mercaptoethanesulfonate (CoM; coenzyme M) as the terminal methyl carrier in methanogenesis and have four enzymes for CoM biosynthesis. Coenzyme B-Coenzyme M heterodisulfide reductase (Hdr), requiring for the final reaction steps of methanogenic pathway, is divided into two types: cytoplasmic HdrABC in most methanogens and membrane-bound HdrED in Methanosarcina species. In methanotrophs and methyltrophs methane is oxidized to form formaldehyde, which is at the diverging point for further oxidation to CO2 for energy source and assimilation for biosynthesis. There are three pathways that convert formaldehyde to C2 or C3 compounds: serine pathway, ribulose monophosphate pathway, and xylulose monophosphate pathway. The first two pathways are found in prokaryotes and the third is found in yeast. As a special case of methylotrophs, various amines can be used as carbon sources in trimethylamine metabolism.

Formaldehyde assimilation, serine pathway (module M00346, partly present):
1. Glycine => L-Serine. 5,10-Methylenetetrahydrofolate + Glycine + H2O <=> Tetrahydrofolate + L-Serine (R00945, EC 2.1.2.1). Catalysed by glycine hydroxymethyltransferase: glyA (DN745_18410).
2. L-Serine => Hydroxypyruvate. L-Serine + Glyoxylate <=> Hydroxypyruvate + Glycine (R00588, EC 2.6.1.45). Catalysed by alanine-glyoxylate transaminase / serine-glyoxylate transaminase / serine-pyruvate transaminase: DN745_05970.
3. Hydroxypyruvate => D-Glycerate. Reaction R01388.
4. D-Glycerate => 2-Phospho-D-glycerate. Reaction R08572.
5. 2-Phospho-D-glycerate <=> Phosphoenolpyruvate. 2-Phospho-D-glycerate <=> Phosphoenolpyruvate + H2O (R00658, EC 4.2.1.11). Catalysed by enolase 1/2/3: eno (DN745_05585).
6. Phosphoenolpyruvate => Oxaloacetate. Orthophosphate + Oxaloacetate <=> H2O + Phosphoenolpyruvate + CO2 (R00345, EC 4.1.1.31). Catalysed by phosphoenolpyruvate carboxylase: DN745_14030.
7. Oxaloacetate => (S)-Malate. (S)-Malate + NAD+ <=> Oxaloacetate + NADH + H+ (R00342, EC 1.1.1.37). Catalysed by malate dehydrogenase: DN745_00380.
8. (S)-Malate => L-Malyl-CoA. Reaction R01256.
9. L-Malyl-CoA => Glyoxylate. Reaction R00473.
10. Glyoxylate => Glycine. Reaction R00588 (DN745_05970), as in step 2 of module M00346.

Further reactions:
- Acetate <=> Acetyl phosphate. ATP + Acetate <=> ADP + Acetyl phosphate (R00315, EC 2.7.2.1). Catalysed by acetate kinase: DN745_16865.
- Acetyl phosphate <=> Acetyl-CoA. Acetyl-CoA + Orthophosphate <=> CoA + Acetyl phosphate (R00230, EC 2.3.1.8). Catalysed by phosphate acetyltransferase: DN745_02145.
- Acetate <=> Acetyl-CoA. ATP + Acetate + CoA <=> AMP + Diphosphate + Acetyl-CoA (R00235, EC 6.2.1.1). Catalysed by acetyl-CoA synthetase: acs (DN745_18585).
- (2R)-O-Phospho-3-sulfolactate => (2R)-3-Sulfolactate. (2R)-O-Phospho-3-sulfolactate + H2O <=> (2R)-3-Sulfolactate + Orthophosphate (R05789, EC 3.1.3.71). Catalysed by 2-phosphosulfolactate phosphatase: DN745_16410.
- (2R)-3-Sulfolactate => 3-Sulfopyruvate. (2R)-3-Sulfolactate + NAD+ <=> 3-Sulfopyruvate + NADH + H+ (R07136, EC 1.1.1.37). Catalysed by malate dehydrogenase: DN745_00380.
- Glycerone phosphate <=> D-Fructose 1,6-bisphosphate. D-Fructose 1,6-bisphosphate <=> Glycerone phosphate + D-Glyceraldehyde 3-phosphate (R01068, EC 4.1.2.13). Catalysed by fructose-bisphosphate aldolase, class I: DN745_09740.
- D-Fructose 6-phosphate => D-Fructose 1,6-bisphosphate. ATP + D-Fructose 6-phosphate <=> ADP + D-Fructose 1,6-bisphosphate (R00756, EC 2.7.1.11). Catalysed by ATP-dependent phosphofructokinase / diphosphate-dependent phosphofructokinase: DN745_01600, DN745_14400.
- 3-Phospho-D-glycerate => 3-Phosphonooxypyruvate. 3-Phospho-D-glycerate + NAD+ <=> 3-Phosphonooxypyruvate + NADH + H+ (R01513, EC 1.1.1.95). Catalysed by D-3-phosphoglycerate dehydrogenase / 2-oxoglutarate reductase: DN745_00270.
- L-Serine => 5,10-Methylenetetrahydromethanopterin. L-Serine + 5,6,7,8-Tetrahydromethanopterin <=> 5,10-Methylenetetrahydromethanopterin + Glycine + H2O (R09099, EC 2.1.2.1). Catalysed by glycine hydroxymethyltransferase: glyA.
- 2-Phospho-D-glycerate <=> 3-Phospho-D-glycerate (R01518, EC 5.4.2.12). Catalysed by 2,3-bisphosphoglycerate-independent phosphoglycerate mutase: DN745_05250.
- S-(Hydroxymethyl)glutathione => S-Formylglutathione. S-(Hydroxymethyl)glutathione + NAD+ <=> S-Formylglutathione + NADH + H+ (R06983, EC 1.1.1.284). Catalysed by S-(hydroxymethyl)glutathione dehydrogenase / alcohol dehydrogenase: DN745_00225.
- S-Formylglutathione => Formate. S-Formylglutathione + H2O <=> Formate + Glutathione (R00527, EC 3.1.2.12). Catalysed by S-formylglutathione hydrolase: fghA (DN745_17705).
- Methylamine => N-Methyl-L-glutamate. Methylamine + L-Glutamate <=> Ammonia + N-Methyl-L-glutamate (R01586, EC 2.1.1.21). Catalysed by methylamine---glutamate N-methyltransferase subunit C: DN745_12180.
